Organism: Granulicatella elegans ATCC 700633. Proteins placed by automatic annotation (unreviewed entries).

Sub-pathway: phosphatidylglycerol from CDP-diacylglycerol
Step 1 of 2: CDP-diacylglycerol--glycerol-3-phosphate 1-phosphatidyltransferase (EC 2.7.8.5). Genes: HMPREF0446_00105 (D0BJH0)
  a CDP-1,2-diacyl-sn-glycerol + sn-glycerol 3-phosphate = a 1,2-diacyl-sn-glycero-3-phospho-(1'-sn-glycero-3'-phosphate) + CMP + H(+) [RHEA:12593]

Pathway: phosphatidylglycerol biosynthesis (phospholipid metabolism) in Granulicatella elegans ATCC 700633.
